Organism: Momordica charantia. Proteins placed by automatic annotation (unreviewed entries).

Other members. Genes: LOC111016309 (A0A6J1D223)

Pathway: phospholipid metabolism (lipid metabolism) in Momordica charantia.
